Pathway: beta-Alanine metabolism - Carica papaya (papaya)
KEGG pathway cpap00410
Organism: Carica papaya (papaya) (Eukaryotes > Plants > Eudicots > Papaya family)
Derived from the reference map by orthology, which does not show that the pathway is active here.
Class: Metabolism > Metabolism of other amino acids

## Pyrimidine degradation, uracil => beta-alanine, thymine => 3-aminoisobutanoate (module M00046, complete in this genome)
1. Uracil <=> 5,6-Dihydrouracil. 5,6-Dihydrouracil + NADP+ <=> Uracil + NADPH + H+ (R00978, EC 1.3.1.2). Catalysed by dihydropyrimidine dehydrogenase (NADP+): PYD1 (110823211).
2. 5,6-Dihydrouracil <=> 3-Ureidopropionate. 5,6-Dihydrouracil + H2O <=> 3-Ureidopropionate (R02269, EC 3.5.2.2). Catalysed by dihydropyrimidinase: PYD2 (110817036).
3. 3-Ureidopropionate <=> beta-Alanine. 3-Ureidopropionate + H2O <=> beta-Alanine + CO2 + Ammonia (R00905, EC 3.5.1.6). Catalysed by beta-ureidopropionase: BETA-UP (110819033).
4. New starting compound: Thymine => (R)-5,6-Dihydrothymine. (R)-5,6-Dihydrothymine + NADP+ <=> Thymine + NADPH + H+ (R01415, EC 1.3.1.2). Catalysed by dihydropyrimidine dehydrogenase (NADP+): PYD1.
5. (R)-5,6-Dihydrothymine => (R)-3-Ureidoisobutyrate. (R)-5,6-Dihydrothymine + H2O <=> (R)-3-Ureidoisobutyrate (R03055, EC 3.5.2.2). Catalysed by dihydropyrimidinase: PYD2.
6. (R)-3-Ureidoisobutyrate => (R)-3-Amino-2-methylpropanoate. (R)-3-Ureidoisobutyrate + H2O <=> (R)-3-Amino-2-methylpropanoate + CO2 + Ammonia (R04666, EC 3.5.1.6). Catalysed by beta-ureidopropionase: BETA-UP.

## Malonate semialdehyde pathway, propanoyl-CoA => acetyl-CoA (module M00013, partly present)
1. Propanoyl-CoA <=> Propenoyl-CoA. Propanoyl-CoA + Oxygen <=> Propenoyl-CoA + Hydrogen peroxide (R12356, EC 1.3.3.6). Catalysed by acyl-CoA oxidase: 110811431, 110815050, ACX2 (110818931), ACX4 (110820935).
2. Propenoyl-CoA <=> 3-Hydroxypropionyl-CoA. 3-Hydroxypropionyl-CoA <=> Propenoyl-CoA + H2O (R03045, EC 4.2.1.17). Catalysed by enoyl-CoA hydratase: ECHIA (110808506).
3. 3-Hydroxypropionyl-CoA <=> 3-Hydroxypropanoate. 3-Hydroxypropanoate + CoA <=> 3-Hydroxypropionyl-CoA + H2O (R03158, EC 3.1.2.4). Catalysed by 3-hydroxyisobutyryl-CoA hydrolase: 110806419, 110809243, 110818517, 110822296.
4. 3-Hydroxypropanoate <=> 3-Oxopropanoate. 3-Hydroxypropanoate + NAD+ <=> 3-Oxopropanoate + NADH + H+ (R01608, EC 1.1.1.59). Catalysed by 3-hydroxyisobutyrate/3-hydroxypropionate dehydrogenase: 110807635.
5. 3-Oxopropanoate => Acetyl-CoA. 3-Oxopropanoate + CoA + NAD+ <=> Acetyl-CoA + CO2 + NADH + H+ (R00705, EC 1.2.1.18, 1.2.1.27). Catalysed by malonate-semialdehyde dehydrogenase (acetylating) / methylmalonate-semialdehyde dehydrogenase: 110818911, ALDH6B2 (110818933), 110821132. Alternatively: 3-Oxopropanoate + CoA + NADP+ <=> Acetyl-CoA + CO2 + NADPH + H+ (R00706, EC 1.2.1.18). Catalysed by malonate-semialdehyde dehydrogenase (acetylating) / methylmalonate-semialdehyde dehydrogenase: 110818911, ALDH6B2, 110821132.

## Further reactions
- beta-Alanine => Pantothenate. ATP + (R)-Pantoate + beta-Alanine <=> AMP + Diphosphate + Pantothenate (R02473, EC 6.3.2.1). Catalysed by pantoate--beta-alanine ligase: PANC (110821732).
- L-Aspartate => beta-Alanine. L-Aspartate <=> beta-Alanine + CO2 (R00489, EC 4.1.1.15). Catalysed by glutamate decarboxylase: 110821987, GAD4 (110823716), 110825384.
- Spermine => Spermidine + 3-Aminopropanal. Spermine + Oxygen + H2O <=> Spermidine + 3-Aminopropanal + Hydrogen peroxide (R09076, EC 1.5.3.16, 1.5.3.17). Catalysed by spermine oxidase: PAO5 (110813842); polyamine oxidase: 110809327; polyamine oxidase: 110815049, PAO4 (110815461).
- 3-Aminopropanal => beta-Alanine. 3-Aminopropanal + NAD+ + H2O <=> beta-Alanine + NADH + H+ (R00904, EC 1.2.1.3). Catalysed by aldehyde dehydrogenase (NAD+): ALDH2B4 (110809363), 110811870, 110813141, ALDH3H1 (110813549), ALDH22A1 (110821535), ALDH3F1 (110822516), 110826078; aldehyde dehydrogenase family 7 member A1: ALDH7B4 (110818468).
- Spermidine => 1,3-Diaminopropane + 4-Aminobutyraldehyde. Spermidine + Oxygen + H2O <=> 1,3-Diaminopropane + 4-Aminobutyraldehyde + Hydrogen peroxide (R01914, EC 1.5.3.14). Catalysed by polyamine oxidase: 110809327.
- 4-Aminobutyraldehyde => 4-Aminobutanoate. 4-Aminobutyraldehyde + NAD+ + H2O <=> 4-Aminobutanoate + NADH + H+ (R02549, EC 1.2.1.3). Catalysed by aldehyde dehydrogenase (NAD+): ALDH2B4, 110811870, 110813141, ALDH3H1, ALDH22A1, ALDH3F1, 110826078; aldehyde dehydrogenase family 7 member A1: ALDH7B4.
- 1,3-Diaminopropane => 3-Aminopropanal. 1,3-Diaminopropane + Oxygen + H2O <=> 3-Aminopropanal + Ammonia + Hydrogen peroxide (R03139, EC 1.4.3.21). Catalysed by primary-amine oxidase: 110809513, 110810124, 110814056, 110814057, 110817058, 110817534.
- Spermidine => 3-Aminopropanal. Spermidine + Oxygen + H2O <=> Putrescine + 3-Aminopropanal + Hydrogen peroxide (R09077, EC 1.5.3.17). Catalysed by polyamine oxidase: 110815049, PAO4.

## Modules complete in this genome
- Pyrimidine degradation, uracil => beta-alanine, thymine => 3-aminoisobutanoate (M00046)
